Organism: Hypericibacter adhaerens. Proteins placed by automatic annotation (unreviewed entries).

Member: apolipoprotein N-acyltransferase (EC 2.3.1.269). Genes: lnt (FRZ61_52460, A0A5J6N5W0)
  N-terminal S-1,2-diacyl-sn-glyceryl-L-cysteinyl-[lipoprotein] + a glycerophospholipid = N-acyl-S-1,2-diacyl-sn-glyceryl-L-cysteinyl-[lipoprotein] + a 2-acyl-sn-glycero-3-phospholipid + H(+) [RHEA:48228]

Pathway: lipoprotein biosynthesis (N-acyl transfer) (protein modification) in Hypericibacter adhaerens.
